Organism: Actinacidiphila glaucinigra. Proteins placed by automatic annotation (unreviewed entries).

Member: enoyl-[acyl-carrier-protein] reductase (NADH) (EC 1.3.1.9). Genes: SAMN05216252_101764 (A0A239A3S5)
  a 2,3-saturated acyl-[ACP] + NAD(+) = a (2E)-enoyl-[ACP] + NADH + H(+) [RHEA:10240]

Pathway: mycolic acid biosynthesis (lipid metabolism) in Actinacidiphila glaucinigra.
